threonine degradation IV

Organism: Listeria monocytogenes 10403S
Source: 10403s_RastCyc 1.0.2.1
This pathway was predicted computationally in this organism.

Steps:
1. L-threonine => acetaldehyde + glycine (EC 4.1.2.5; THREONINE-ALDOLASE-RXN)
   enzyme: FIG000679: Low-specificity L-threonine aldolase (EC 4.1.2.5), encoded by LMRG_00002
2. NAD+ + coenzyme A + acetaldehyde <=> H+ + NADH + acetyl-CoA (EC 1.2.1.10; ACETALD-DEHYDROG-RXN)
   enzyme: Acetaldehyde dehydrogenase, encoded by lap (LMRG_01332); evidence: experimental, PMID 20507888

Genes (2): LMRG_00002, lap

Identifier: PWY-5436
Pathway class: L-threonine Degradation
Linked pathways: glycine -> L-allo-threonine <=> glycine + acetaldehyde
Evidence: computational
